D-alanine biosynthesis in Owenweeksia hongkongensis DSM 17368

Class: Amino-acid biosynthesis. Proteins placed by automatic annotation (unreviewed entries).

Sub-pathway: D-alanine from L-alanine
Step 1 of 1: alanine racemase (EC 5.1.1.1). Genes: Oweho_1954 (G8R2E3), Oweho_2301 (G8R5J9)
  L-alanine = D-alanine [RHEA:20249]
